Organism: Zea mays CML322
Source: MaizeGDB_E2P2_CML322 E2P2 pathway table (computationally predicted pathway/genome database)

Reactions in order:
1. 1,4-dihydroxy-2-naphthoate + an oxidized electron carrier => 2-carboxy-1,4-naphthoquinone + a reduced two electron carrier
   no enzyme is linked to this step in the database
2. 2-carboxy-1,4-naphthoquinone + phytyl diphosphate + H+ => demethylphylloquinone + diphosphate + CO2 (EC 2.5.1.130)
   enzyme: 2-carboxy-1,4-naphthoquinone phytyltransferase, encoded by Zm00025ab007500
3. demethylphylloquinone + NADPH + H+ => demethylphylloquinol + NADP+ (EC 1.6.5.12)
   enzyme: demethylphylloquinone reductase, encoded by Zm00025ab386880
4. S-adenosyl-L-methionine + demethylphylloquinol => phylloquinol + S-adenosyl-L-homocysteine + H+ (EC 2.1.1.329)
   enzyme: demethylphylloquinol methyltransferase, encoded by Zm00025ab443240

Genes (3): Zm00025ab007500, Zm00025ab386880, Zm00025ab443240

The pathway described above is: phylloquinol biosynthesis

Identifier: PWY-5027
Synonyms: vitamin K1 biosynthesis; phylloquinone biosynthesis
Pathway class: Phylloquinol Biosynthesis; Vitamin Biosynthesis
Linked pathways: 1,4-dihydroxy-2-naphthoate -> 1,4-dihydroxy-2-naphthoate biosynthesis II (plants); chorismate -> chorismate biosynthesis I
Evidence in the reference record: computational

Summary (from the reference record of this pathway):
General background: Phylloquinone (vitamin K1, 2-methyl-3-phytyl-1,4-naphthoquinone) acts as the electron transfer cofactor A1 of photosystem I (PS I) in higher plants and cyanobacteria. In microbial organisms a very similar compound menaquinone (menaquinol-8 biosynthesis) plays an essential role in several anaerobic electron transport systems [PMID 8626063]. The chemical structure of menaquinone (vitamin K2) exhibits a partly unsaturated predominantly C-40 side chain whereas phylloquinone consists of a mostly saturated, C-20 phytyl side chain [PMID 15686525]. The biosynthesis of phylloquinone was studied in detail in the cyanobacteria Synechocystis sp. PCC 6803 and the genes encoding enzymes of this pathway were identified by comparison with genes encoding enzymes of the menaquinone biosynthetic pathway in Escherichia coli [PMID 8626063]. With the isolation and functional confirmation of the homolog genes in Synechocystis encoding for phytyl transferase, 1,4-dihydroxy-2-naphthoate synthase [PMID 10722690], 2-phytyl-1,4-naphthoquinone methyltransferase [PMID 11772039], SHCHC synthase and o-succinylbenzoic acid-CoA synthase most of the enzymatic steps of the phylloquinone bisoynthesis have been determined and proven to be highly identical with those in the menaquinone biosynthesis. The biosynthesis of certain components of the multienzyme complex PS I of cyanobacteria and plants such as phylloquinone have been found to follow analogous routes including corresponding enzymatic activities which reflects the function and phylogenetic origin of PS I in photosynthetic species. About the pathway: The enzymatic steps involved in the biosynthesis of phylloquinone in cyanobacteria and plants are almost identical to the biosynthetic route leading to the microbial complement menaquinone. However, it has been demonstrated in cell suspensions of Galium mollugo that the formation of the key intermediate 1,4-dihydroxy-2-naphtoate (DHNA) preferably occurs via 4-(2'-carboxyphenyl)-4-oxobutyryl CoA. The o-succinylbenzoate CoA ligase catalyzes the attachment of the CoA to the C1 of the side chain of o-succinylbenzoate (OSB), creating the "aliphatic" variant of o-succinylbenzoate-CoA instead of forming the "aromatic" isomer where the CoA ester is attached to the aromatic carboxyl group. The following reaction, the prenylation of DHNA is the discernible step between phylloquinone and menaquinone biosynthesis. The DHNA phytyltransferase catalyzes the attachment of a C-20 phytyl side chain leading to demethylphylloquinone [PMID 15686525], whereas the microbial DHNA octaprenyltransferase attaches a C-40 side chain forming demethylmenaquinone-8. It has been found that phylloquinone is not absolutely required for efficient electron transfer in PS I [PMID 10722690]. In Synechocystis sp. PCC 6803 benzoquinones such as plastoquinone-9, usually acting as secondary electron acceptor in PS II [PMID 11470786] [PMID 15681848] can efficiently replace phylloquinone in the A1-site of PS I as a one-electron cofactor. However, as shown in an Arabidopsis mutant the deficiency of phylloquinone causes distortions in the thylakoid structure of chloroplasts, may abolish PS I and affects the functionality of PS II [PMID 15686525].
